L-threonine biosynthesis in Streptomyces mesophilus

Class: Amino-acid biosynthesis. Proteins placed by automatic annotation (unreviewed entries).

Sub-pathway: L-threonine from L-aspartate
Step 1 of 5: aspartate kinase (EC 2.7.2.4). Genes: G6045_33290 (A0A6G4XSF2)
  L-aspartate + ATP = 4-phospho-L-aspartate + ADP [RHEA:23776]
Step 2 of 5: aspartate-semialdehyde dehydrogenase (EC 1.2.1.11). Genes: asd (G6045_11965, A0A6G4XFP9), asd (G6045_33285, A0A6G4XUX1)
  L-aspartate 4-semialdehyde + phosphate + NADP(+) = 4-phospho-L-aspartate + NADPH + H(+) [RHEA:24284]
Step 3 of 5: homoserine dehydrogenase (EC 1.1.1.3). Genes: G6045_12475 (A0A6G4XIL2)
  L-homoserine + NAD(+) = L-aspartate 4-semialdehyde + NADH + H(+) [RHEA:15757]
  L-homoserine + NADP(+) = L-aspartate 4-semialdehyde + NADPH + H(+) [RHEA:15761]
Step 4 of 5: homoserine kinase (EC 2.7.1.39). Genes: thrB (G6045_12465, A0A6G4XFZ8)
  L-homoserine + ATP = O-phospho-L-homoserine + ADP + H(+) [RHEA:13985]
Step 5 of 5: threonine synthase (EC 4.2.3.1). Genes: G6045_12470 (A0A6G4XHZ7)
  O-phospho-L-homoserine + H2O = L-threonine + phosphate [RHEA:10840]
